Sphingolipid metabolism in Schistosoma curassoni

Class: Lipid metabolism. Proteins placed by automatic annotation (unreviewed entries).

Other members. Genes: SCUD_LOCUS4929 (A0A183JQE1), SCUD_LOCUS8859 (A0A183K1J6), SCUD_LOCUS10835 (A0A183K759)
